Disease: Sveinsson chorioretinal atrophy
Species: Mus musculus
Database: Rat Genome Database disease ontology annotations
Description: An eye disease characterized by presence in the fundus of progressive bilateral retinal and choroidal atrophy leading to central vision loss that has material basis in heterozygous mutation in TEAD1 on 11p15.3.
Identifier: DOID:0111228
Synonyms: AA; atrophia areata; helicoidal peripapillary chorioretinal degeneration; helicoid peripapillary chorioretinal degeneration; HPCD; peripapillary chorioretinal degeneration, Icelandic type
Parent terms: is a corneal dystrophy; is a retinal degeneration
Evidence codes: ISO sequence orthology

Genes annotated directly (2):
- Sema4a (sema domain, immunoglobulin domain (Ig), transmembrane domain (TM) and short cytoplasmic domain, (semaphorin) 4A): ISO from ClinVar PMID:25741868
- Tead1 (TEA domain family member 1): ISO from CTD; ISO from OMIM; ISO from ClinVar PMID:15016762
